A KEGG organism pathway
Organism: Akkermansia massiliensis (Prokaryotes > Bacteria > Verrucomicrobiota > Akkermansia)
Derived from the reference map by orthology, which does not show that the pathway is active here.

[Genes]
  mutS (J5W79_02120): DNA mismatch repair protein MutS [K03555]
  mutL (J5W79_00665): DNA mismatch repair endonuclease MutL [K03572]
  J5W79_06700: ATP-dependent helicase [K03657; EC 5.6.2.4]
  xseA (J5W79_10165): exodeoxyribonuclease VII large subunit [K03601; EC 3.1.11.6]
  xseB (J5W79_02000): exodeoxyribonuclease VII small subunit [K03602; EC 3.1.11.6]
  recJ (J5W79_00310): single-stranded-DNA-specific exonuclease RecJ [K07462; EC 3.1.-.-]
  J5W79_11655: single-stranded DNA-binding protein [K03111]
  dnaE (J5W79_02340): DNA polymerase III subunit alpha [K02337; EC 2.7.7.7]
  J5W79_05930: DNA polymerase III subunit beta [K02338; EC 2.7.7.7]
  dnaX (J5W79_03700): DNA polymerase III subunit gamma/tau [K02343; EC 2.7.7.7]
  holA (J5W79_05955): DNA polymerase III subunit delta [K02340; EC 2.7.7.7]
  J5W79_07190: hypothetical protein [K02341; EC 2.7.7.7]
  J5W79_02115: 3'-5' exonuclease [K02342; EC 2.7.7.7]

This pathway is Mismatch repair - Akkermansia massiliensis.
KEGG pathway amak03430
Class: Genetic Information Processing > Replication and repair
